NAD(+) biosynthesis in Atlanticothrix silvestris CENA357

Class: Cofactor biosynthesis. Proteins placed by automatic annotation (unreviewed entries).

Sub-pathway: iminoaspartate from L-aspartate (oxidase route)
Step 1 of 1: L-aspartate oxidase (EC 1.4.3.16). Genes: nadB (I8751_11630, A0A8J7HD22)
  L-aspartate + O2 = iminosuccinate + H2O2 [RHEA:25876]

Sub-pathway: nicotinate D-ribonucleotide from nicotinate
Step 1 of 1: nicotinate phosphoribosyltransferase (EC 6.3.4.21). Genes: I8751_07055 (A0A8J7H9L3)
  5-phospho-alpha-D-ribose 1-diphosphate + nicotinate + ATP + H2O = nicotinate beta-D-ribonucleotide + ADP + phosphate + diphosphate [RHEA:36163]

Sub-pathway: quinolinate from iminoaspartate
Step 1 of 1: quinolinate synthase (EC 2.5.1.72). Genes: nadA (I8751_07505, A0A8J7L0Y2)
  iminosuccinate + dihydroxyacetone phosphate = quinolinate + phosphate + 2 H2O + H(+) [RHEA:25888]

Sub-pathway: nicotinate D-ribonucleotide from quinolinate
Step 1 of 1: nicotinate-nucleotide diphosphorylase (carboxylating) (EC 2.4.2.19). Genes: I8751_15125 (A0A8J7HES0)
  nicotinate beta-D-ribonucleotide + CO2 + diphosphate = quinolinate + 5-phospho-alpha-D-ribose 1-diphosphate + 2 H(+) [RHEA:12733]

Sub-pathway: deamido-NAD(+) from nicotinate D-ribonucleotide
Step 1 of 1: nicotinate-nucleotide adenylyltransferase (EC 2.7.7.18). Genes: nadD (I8751_07060, A0A8J7HAV4), nadD (I8751_00365, A0A8J7KXP1)
  nicotinate beta-D-ribonucleotide + ATP + H(+) = deamido-NAD(+) + diphosphate [RHEA:22860]

Sub-pathway: NAD(+) from deamido-NAD(+) (L-Gln route)
Step 1 of 1: NAD(+) synthase (glutamine-hydrolyzing) (EC 6.3.5.1). Genes: nadE (I8751_07070, A0A8J7HFN3)
  deamido-NAD(+) + L-glutamine + ATP + H2O = L-glutamate + AMP + diphosphate + NAD(+) + H(+) [RHEA:24384]
